Organism: Alteromonas portus. Proteins placed by automatic annotation (unreviewed entries).

Member: long-chain-acyl-CoA dehydrogenase (EC 1.3.8.8); medium-chain acyl-CoA dehydrogenase (EC 1.3.8.7). Genes: E5672_10500 (A0A4U0ZBB3), E5672_07960 (A0A4U0ZCX0)
  a long-chain 2,3-saturated fatty acyl-CoA + oxidized [electron-transfer flavoprotein] + H(+) = a long-chain (2E)-enoyl-CoA + reduced [electron-transfer flavoprotein] [RHEA:17721]
  a medium-chain 2,3-saturated fatty acyl-CoA + oxidized [electron-transfer flavoprotein] + H(+) = a medium-chain (2E)-enoyl-CoA + reduced [electron-transfer flavoprotein] [RHEA:14477]
Member: acetyl-CoA C-acyltransferase (EC 2.3.1.16). Genes: fadI (E5672_03270, A0A4U0ZJT1), fadA (E5672_00035, A0A4U0ZL42)
  an acyl-CoA + acetyl-CoA = a 3-oxoacyl-CoA + CoA [RHEA:21564]
Member: 3-hydroxyacyl-CoA dehydrogenase (EC 1.1.1.35). Genes: E5672_05555 (A0A4U0ZE83), fadB (E5672_00040, A0A4U0ZIB1), fadJ (E5672_03275, A0A4U0ZKE5)
  a (3S)-3-hydroxyacyl-CoA + NAD(+) = a 3-oxoacyl-CoA + NADH + H(+) [RHEA:22432]
Other members. Genes: E5672_15145 (A0A4U0ZGA1)

Pathway: fatty acid beta-oxidation (lipid metabolism) in Alteromonas portus.
